Organism: Solanum lycopersicum
Source: MapMan bin assignment (PLAZA 5.0)

Guanylyltransferase (1):
Solyc04g051600.4

MapMan bin: RNA processing > RNA modification > histidine-tRNA maturation
Identifier: 16.5.10
Parent bin: RNA processing > RNA modification
Child terms with annotated genes: RNA processing > RNA modification > histidine-tRNA maturation > histidine-tRNA guanylyltransferase (ICA) (1)
